Pathway: Folate biosynthesis - Intestinibaculum porci
KEGG pathway ebm00790
Organism: Intestinibaculum porci (Prokaryotes > Bacteria > other Bacillota > Intestinibaculum)
Genes are placed on KEGG's reference pathway by orthology. The organism may not use every step.
Only part of this genome's gene assignments is listed here.
Class: Metabolism > Metabolism of cofactors and vitamins

## PreQ1 biosynthesis, GTP => 7-Aminomethyl-7-deazaguanine (module M00988, complete in this genome)
1) GTP => Formamidopyrimidine nucleoside triphosphate. GTP + H2O <=> Formamidopyrimidine nucleoside triphosphate (R00428, EC 3.5.4.16). Catalysed by GTP cyclohydrolase IA: folE (SG0102_05350).
2) Formamidopyrimidine nucleoside triphosphate => 2,5-Diaminopyrimidine nucleoside triphosphate. Formamidopyrimidine nucleoside triphosphate + H2O <=> 2,5-Diaminopyrimidine nucleoside triphosphate + Formate (R05046, EC 3.5.4.16). Catalysed by GTP cyclohydrolase IA: folE.
3) 2,5-Diaminopyrimidine nucleoside triphosphate <=> 2,5-Diamino-6-(5'-triphosphoryl-3',4'-trihydroxy-2'-oxopentyl)-amino-4-oxopyrimidine (R05048, EC 3.5.4.16). Catalysed by GTP cyclohydrolase IA: folE.
4) 2,5-Diamino-6-(5'-triphosphoryl-3',4'-trihydroxy-2'-oxopentyl)-amino-4-oxopyrimidine => 7,8-Dihydroneopterin 3'-triphosphate. 7,8-Dihydroneopterin 3'-triphosphate + H2O <=> 2,5-Diamino-6-(5'-triphosphoryl-3',4'-trihydroxy-2'-oxopentyl)-amino-4-oxopyrimidine (R04639, EC 3.5.4.16). Catalysed by GTP cyclohydrolase IA: folE.
5) 7,8-Dihydroneopterin 3'-triphosphate => 6-Carboxy-5,6,7,8-tetrahydropterin. 7,8-Dihydroneopterin 3'-triphosphate + H2O <=> 6-Carboxy-5,6,7,8-tetrahydropterin + Acetaldehyde + Triphosphate (R09959, EC 4.1.2.50). Catalysed by 6-pyruvoyltetrahydropterin/6-carboxytetrahydropterin synthase: SG0102_05330.
6) 6-Carboxy-5,6,7,8-tetrahydropterin => 7-Carboxy-7-carbaguanine. 6-Carboxy-5,6,7,8-tetrahydropterin <=> 7-Carboxy-7-carbaguanine + Ammonia (R10002, EC 4.3.99.3). Catalysed by 7-carboxy-7-deazaguanine synthase: queE (SG0102_05340).
7) 7-Carboxy-7-carbaguanine => 7-Cyano-7-carbaguanine. 2 ATP + Ammonia + 7-Carboxy-7-carbaguanine <=> 2 AMP + 2 Diphosphate + 7-Cyano-7-carbaguanine (R09978, EC 6.3.4.20). Catalysed by 7-cyano-7-deazaguanine synthase: SG0102_05360.
8) 7-Cyano-7-carbaguanine => 7-Aminomethyl-7-carbaguanine. 7-Aminomethyl-7-carbaguanine + 2 NADP+ <=> 7-Cyano-7-carbaguanine + 2 NADPH + 2 H+ (R07605, EC 1.7.1.13). Catalysed by 7-cyano-7-deazaguanine reductase: queF (SG0102_05370).

## Tetrahydrofolate biosynthesis, GTP => THF (module M00126, partly present)
1) GTP => Formamidopyrimidine nucleoside triphosphate. Reaction R00428 (folE), as in step 1 of module M00988.
2) Formamidopyrimidine nucleoside triphosphate => 2,5-Diaminopyrimidine nucleoside triphosphate. Reaction R05046 (folE), as in step 2 of module M00988.
3) 2,5-Diaminopyrimidine nucleoside triphosphate => 2,5-Diamino-6-(5'-triphosphoryl-3',4'-trihydroxy-2'-oxopentyl)-amino-4-oxopyrimidine. Reaction R05048 (folE), as in step 3 of module M00988.
4) 2,5-Diamino-6-(5'-triphosphoryl-3',4'-trihydroxy-2'-oxopentyl)-amino-4-oxopyrimidine => 7,8-Dihydroneopterin 3'-triphosphate. Reaction R04639 (folE), as in step 4 of module M00988.
5) 7,8-Dihydroneopterin 3'-triphosphate => Dihydroneopterin phosphate. Reaction R04638.
6) Dihydroneopterin phosphate => 7,8-Dihydroneopterin. Reaction R04621.
7) 7,8-Dihydroneopterin => 6-(Hydroxymethyl)-7,8-dihydropterin. Reaction R03504.
8) 6-(Hydroxymethyl)-7,8-dihydropterin => 6-Hydroxymethyl-7,8-dihydropterin diphosphate. Reaction R03503.
9) From the product of step 7: 6-(Hydroxymethyl)-7,8-dihydropterin => Dihydropteroate. Reaction R03066.
10) From the product of step 8: 6-Hydroxymethyl-7,8-dihydropterin diphosphate => Dihydropteroate. Reaction R03067.
11) Dihydropteroate => Dihydrofolate. ATP + Dihydropteroate + L-Glutamate <=> ADP + Orthophosphate + Dihydrofolate (R02237, EC 6.3.2.12, 6.3.2.17). Catalysed by dihydrofolate synthase / folylpolyglutamate synthase: SG0102_06900, SG0102_18510.
12) Dihydrofolate <=> Tetrahydrofolate. Tetrahydrofolate + NAD+ <=> Dihydrofolate + NADH + H+ (R00936, EC 1.5.1.3). Catalysed by dihydrofolate reductase: dyr (SG0102_11850). Alternatively: Tetrahydrofolate + NADP+ <=> Dihydrofolate + NADPH + H+ (R00939, EC 1.5.1.3). Catalysed by dihydrofolate reductase: dyr.

## Further reactions
7,8-Dihydroneopterin 3'-triphosphate => 6-Pyruvoyltetrahydropterin. 7,8-Dihydroneopterin 3'-triphosphate <=> 6-Pyruvoyltetrahydropterin + Triphosphate (R04286, EC 4.2.3.12). Catalysed by 6-pyruvoyltetrahydropterin/6-carboxytetrahydropterin synthase: SG0102_05330.
Dihydrofolate <=> Folate. Dihydrofolate + NAD+ <=> Folate + NADH + H+ (R02235, EC 1.5.1.3). Catalysed by dihydrofolate reductase: dyr.
Folate => Tetrahydrofolate. Tetrahydrofolate + 2 NAD+ <=> Folate + 2 NADH + 2 H+ (R00937, EC 1.5.1.3). Catalysed by dihydrofolate reductase: dyr.
Tetrahydrofolate <=> THF-L-glutamate. ATP + Tetrahydrofolate + L-Glutamate <=> ADP + Orthophosphate + THF-L-glutamate (R00942, EC 6.3.2.17). Catalysed by dihydrofolate synthase / folylpolyglutamate synthase: SG0102_06900, SG0102_18510.
Folate => Tetrahydrofolate. Tetrahydrofolate + 2 NADP+ <=> Folate + 2 NADPH + 2 H+ (R00940, EC 1.5.1.3). Catalysed by dihydrofolate reductase: dyr.
Dihydrofolate <=> Folate. Dihydrofolate + NADP+ <=> Folate + NADPH + H+ (R02236, EC 1.5.1.3). Catalysed by dihydrofolate reductase: dyr.
7,8-Dihydrobiopterin => Tetrahydrobiopterin. Tetrahydrobiopterin + NADP+ <=> 7,8-Dihydrobiopterin + NADPH + H+ (R11765, EC 1.5.1.3). Catalysed by dihydrofolate reductase: dyr.
THF-polyglutamate <=> THF-polyglutamate. ATP + THF-polyglutamate(n) + L-Glutamate <=> ADP + Orthophosphate + THF-polyglutamate(n+1) (R04241, EC 6.3.2.17). Catalysed by dihydrofolate synthase / folylpolyglutamate synthase: SG0102_06900, SG0102_18510.

## Modules complete in this genome
PreQ1 biosynthesis, GTP => 7-Aminomethyl-7-deazaguanine (M00988)
